Protein sumoylation in Chiloscyllium punctatum

Class: Protein modification. Proteins placed by automatic annotation (unreviewed entries).

Other members. Genes: chiPu_0018563 (A0A401RP27), chiPu_0018761 (A0A401RPR4), chiPu_0004320 (A0A401S6A4), chiPu_0012260 (A0A401STR3), chiPu_0012905 (A0A401SVK7), chiPu_0013525 (A0A401SXC6)
